# Photosynthesis > calvin cycle

Organism: Sorghum bicolor
Source: MapMan bin assignment (PLAZA 5.0)

Photosynthesis > calvin cycle > ribulose-1,5-bisphosphat carboxylase/oxygenase (RuBisCo) activity (24):
- Sobic.002G345200
- LOC8081944 (20 kDa chaperonin, chloroplastic)
- LOC8063304 (fructose-bisphosphate aldolase-lysine N-methyltransferase, chloroplastic)
- LOC110431055 (20 kDa chaperonin, chloroplastic-like)
- LOC8155282 (pentatricopeptide repeat-containing protein MRL1, chloroplastic)
- LOC8066904 (ruBisCO large subunit-binding protein subunit beta, chloroplastic)
- LOC8059238 (ruBisCO large subunit-binding protein subunit alpha)
- LOC8059775 (ruBisCO large subunit-binding protein subunit alpha)
- LOC8062738 (20 kDa chaperonin, chloroplastic)
- LOC8079700 (uncharacterized LOC8079700)
- LOC8055015 (CBBY-like protein)
- Sobic.001G437801
- LOC8086040 (ribulose bisphosphate carboxylase/oxygenase activase, chloroplastic)
- LOC8086041 (ribulose bisphosphate carboxylase/oxygenase activase, chloroplastic)
- LOC110434986 (ruBisCO large subunit-binding protein subunit beta, chloroplastic-like)
- LOC8068178 (uncharacterized LOC8068178)
- LOC8061304 (ruBisCO large subunit-binding protein subunit alpha, chloroplastic)
- Sobic.K008500
- LOC8075377 (chaperonin-like RBCX protein 1, chloroplastic)
- LOC8058534 (2-carboxy-D-arabinitol-1-phosphatase)
- LOC8070647 (ribulose bisphosphate carboxylase small chain, chloroplastic)
- LOC8057106 (chaperonin-like RbcX protein 2, chloroplastic)
- LOC8085879 (rubisco accumulation factor 1, chloroplastic)
- LOC8058055 (10 kDa chaperonin 1, chloroplastic)

Photosynthesis > calvin cycle > phosphopentose epimerase (1):
- LOC110433451 (ribulose-phosphate 3-epimerase, chloroplastic)

Photosynthesis > calvin cycle > phosphoribulokinase (2):
LOC110434320, LOC8071104

Photosynthesis > calvin cycle > NADPH-dependent malate dehydrogenase (2):
LOC110436993, LOC8057802

Photosynthesis > calvin cycle > phosphoglycerate kinase (1):
LOC8077052

Photosynthesis > calvin cycle > glyceraldehyde 3-phosphate dehydrogenase (2):
- LOC110431784 (glyceraldehyde-3-phosphate dehydrogenase B, chloroplastic)
- LOC110436299 (glyceraldehyde-3-phosphate dehydrogenase A, chloroplastic)

Photosynthesis > calvin cycle > triosephosphate isomerase (1):
LOC8063311

Photosynthesis > calvin cycle > fructose 1,6-bisphosphate aldolase (3):
LOC8070439, LOC8073648, LOC8076279

Photosynthesis > calvin cycle > fructose-1,6-bisphosphatase (1):
- LOC110430937 (fructose-1,6-bisphosphatase, chloroplastic)

Photosynthesis > calvin cycle > transketolase (4):
LOC8072707 LOC8085774 LOC8068395 LOC8069074

Photosynthesis > calvin cycle > sedoheptulose-1,7-bisphosphatase (1):
LOC8060106

Photosynthesis > calvin cycle > ribose 5-phosphate isomerase (1):
LOC110432544

Identifier: 1.2
Parent bin: Photosynthesis
Child terms with annotated genes: Photosynthesis > calvin cycle > ribulose-1,5-bisphosphat carboxylase/oxygenase (RuBisCo) activity (24); Photosynthesis > calvin cycle > phosphopentose epimerase (1); Photosynthesis > calvin cycle > phosphoribulokinase (2); Photosynthesis > calvin cycle > NADPH-dependent malate dehydrogenase (2); Photosynthesis > calvin cycle > phosphoglycerate kinase (1); Photosynthesis > calvin cycle > glyceraldehyde 3-phosphate dehydrogenase (2); Photosynthesis > calvin cycle > triosephosphate isomerase (1); Photosynthesis > calvin cycle > fructose 1,6-bisphosphate aldolase (3); Photosynthesis > calvin cycle > fructose-1,6-bisphosphatase (1); Photosynthesis > calvin cycle > transketolase (4); Photosynthesis > calvin cycle > sedoheptulose-1,7-bisphosphatase (1); Photosynthesis > calvin cycle > ribose 5-phosphate isomerase (1)
